Gut microbiome atlas model msp_0525, a genome-scale metabolic model of unclassified Muribaculaceae (metagenomic species pangenome msp_0525): subsystems with one or two reactions
The model file names no subsystems; reactions are grouped by the subsystem or pathway that their identifiers have in BiGG, VMH, KEGG or MetaCyc, so a group may be only a fragment of its pathway.

(aminomethyl)phosphonate degradation
- H2O + PPi → 2 Phosphate + 2 H+ in the cytosol. Pyrophosphate phosphohydrolase (EC 3.6.1.1), no gene assigned.

pyruvate fermentation to acetate and lactate I
- NAD + CoA + Pyruvate → NADH + CO2 + Acetyl-CoA in the cytosol. pyruvate:NAD+ 2-oxidoreductase (CoA-acetylating) (EC 1.2.4.1, 1.8.1.4, 2.3.1.12, 1.2.1.51), no gene assigned.

Taurine and hypotaurine metabolism
- Phosphate + Acetyl-CoA + H+ ⇌ CoA + Acetylphosphate in the cytosol. Acetyl-CoA:orthophosphate acetyltransferase (EC 2.3.1.8), no gene assigned.
- ADP + Acetylphosphate → ATP + Acetate + H+ in the cytosol. ATP:acetate phosphotransferase (EC 2.7.2.1, 2.7.2.15), no gene assigned.

superoxide radicals degradation
- 2 O2- → O2 + H2O2 in the cytosol. Superoxide:superoxide oxidoreductase (EC 1.15.1.1), no gene assigned.

glucose and glucose-1-phosphate degradation
- H2O + Glucose-1-phosphate → Phosphate + D-Glucose + H+ in the cytosol. D-Glucose-1-phosphate phosphohydrolase (EC 3.1.3.10), no gene assigned.

superpathway of chorismate metabolism
- H2O + GTP → Formate + H+ + 7,8-Dihydroneopterin 3'-triphosphate in the cytosol. GTP 7,8-8,9-dihydrolase (EC 3.5.4.16), no gene assigned.

S-methyl-5-thio-alpha-D-ribose 1-phosphate degradation II
- MTTL + O-Acetyl-L-homoserine → Acetate + L-Methionine + H+ in the cytosol. O-Acetyl-L-homoserine acetate-lyase (adding methanethiol) (EC 2.5.1.49, 4.2.99.10), no gene assigned.

Tyrosine metabolism
- H2O + L-Tyrosine → NH3 + Pyruvate + Phenol in the cytosol. L-Tyrosine phenol-lyase (deaminating) (EC 4.1.99.2), no gene assigned.
- H2O + 3-Fumarylpyruvate → Pyruvate + H+ + Fumarate in the cytosol. 3-Fumarylpyruvate acylhydrolase (EC 3.7.1.5), no gene assigned.

beta-alanine biosynthesis II
- ATP + CoA + H+ + Propionate → PPi + AMP + Propionyl-CoA in the cytosol. Propanoate:CoA ligase (AMP-forming) (EC 6.2.1.17, 6.2.1.1), no gene assigned.

choline-O-sulfate degradation
- H2O + Choline sulfate → Sulfate + H+ + Choline in the cytosol. Choline sulfate sulfohydrolase (EC 3.1.6.6), no gene assigned.

Carbon fixation in photosynthetic organisms
- D-fructose-6-phosphate + Glyceraldehyde3-phosphate ⇌ D-Xylulose5-phosphate + D-Erythrose4-phosphate in the cytosol. D-Fructose 6-phosphate:D-glyceraldehyde-3-phosphate glycolaldehyde (EC 2.2.1.1), no gene assigned.
- Sedoheptulose 1,7-bisphosphate ⇌ Glycerone-phosphate + D-Erythrose4-phosphate in the cytosol. Sedoheptulose 1,7-bisphosphate D-glyceraldehyde-3-phosphate-lyase (EC 4.1.2.13), no gene assigned.

Synthesis and degradation of ketone bodies
- HMG-CoA ⇌ Acetyl-CoA + Acetoacetate in the cytosol. (S)-3-Hydroxy-3-methylglutaryl-CoA acetoacetate-lyase (EC 4.1.3.4), no gene assigned.
- NAD + (R)-3-Hydroxybutanoate ⇌ NADH + H+ + Acetoacetate in the cytosol. (R)-3-Hydroxybutanoate:NAD+ oxidoreductase (EC 1.1.1.30), no gene assigned.

superpathway of (Kdo)2-lipid A biosynthesis
- D-Arabinose5-phosphate ⇌ D-Ribulose5-phosphate in the cytosol. D-Arabinose-5-phosphate ketol-isomerase (EC 5.3.1.13), no gene assigned.

succinoglycan biosynthesis
- UDP-galactose + Undecaprenylphosphate ⇌ UMP + alpha-D-Galactosyl-diphosphoundecaprenol in the cytosol. UDP galactose:undecaprenyl-phosphate galactose phosphotransferase (EC 2.7.8.6), no gene assigned.

L-idonate degradation
- NADH + H+ + 5-Dehydrogluconate → NAD + GLCN in the cytosol. D-Gluconate:NAD+ 5-oxidoreductase (EC 1.1.1.69), no gene assigned.
- NADPH + H+ + 5-Dehydrogluconate → NADP + GLCN in the cytosol. D-Gluconate:NADP+ 5-oxidoreductase (EC 1.1.1.69), no gene assigned.

sedoheptulose bisphosphate bypass
- ATP + Sedoheptulose7-phosphate → ADP + Sedoheptulose 1,7-bisphosphate in the cytosol. ATP:Sedoheptulose 7-phosphate 1-phosphotransferase (EC 2.7.1.11), no gene assigned.

L-lysine biosynthesis I
- Pyruvate + L-Aspartate4-semialdehyde → 2 H2O + H+ + Dihydrodipicolinate in the cytosol. L-Aspartate-4-semialdehyde hydro-lyase (adding pyruvate and (EC 4.2.1.52), no gene assigned.

C5-Branched dibasic acid metabolism
- ATP + CoA + Itaconate ⇌ ADP + Phosphate + Itaconyl-CoA in the cytosol. Itaconate:CoA ligase (ADP-forming) (EC 6.2.1.5), no gene assigned.

L-valine degradation I
- FADH2 + Methacrylyl-CoA → FAD + Isobutyryl-CoA in the cytosol. 2-Methylpropanoyl-CoA:(acceptor) 2,3-oxidoreductase (EC 1.3.99.3, 1.3.99.12), no gene assigned.

Tropane, piperidine and pyridine alkaloid biosynthesis
- NADPH + H+ + Tropinone → NADP + Tropine in the cytosol. pseudotropine:NADP+ 3-oxidoreductase (EC 1.1.1.206, 1.1.1.236), no gene assigned.

superpathway of seleno-compound metabolism
- O-Acetyl-L-serine + Selenide ⇌ Acetate + H+ + Selenocysteine in the cytosol. O3-Acetyl-L-serine acetate-lyase (adding hydrogen sulfide) (EC 2.5.1.47), no gene assigned.

Steroid biosynthesis
- S-Adenosyl-L-methionine + Zymosterol → S-Adenosyl-homocysteine + H+ + Fecosterol in the cytosol. S-Adenosyl-L-methionine:zymosterol C-methyltransferase (EC 2.1.1.41), no gene assigned.
- S-Adenosyl-L-methionine + Cycloartenol → S-Adenosyl-homocysteine + H+ + 24-Methylenecycloartanol in the cytosol. rxn07312 (EC 2.1.1.41), no gene assigned.

lactose degradation II
- H2O + 3-Ketolactose → beta-D-Glucose + 3-Keto-beta-D-galactose in the cytosol. 3-Ketolactose galactohydrolase (EC 3.2.1.23), no gene assigned.

Phenylpropanoid biosynthesis
- H2O + beta-D-Glucosyl-2-coumarinate → D-Glucose + 2-Coumarinate in the cytosol. beta-D-Glucosyl-2-coumarinate glucohydrolase (EC 3.2.1.21), no gene assigned.
- S-Adenosyl-L-methionine + 5-Hydroxyferuloyl-CoA ⇌ S-Adenosyl-homocysteine + H+ + Sinapoyl-CoA in the cytosol. S-adenosyl-L-methionine:caffeoyl-CoA 3-O-methyltransferase (EC 2.1.1.104), no gene assigned.

Ethylbenzene degradation
- H2O + 2-Hydroxy-6-oxo-octa-2,4-dienoate → H+ + Propionate + Oxopent-4-enoate in the cytosol. 2-Hydroxy-6-oxo-octa-2,4-dienoate acylhydrolase (EC 3.7.1.-), no gene assigned.

Aminobenzoate degradation
- 2 H2O + Cyanobenzene ⇌ NH3 + Benzoate in the cytosol. Nitrile aminohydrolase (EC 3.5.5.1), no gene assigned.

Butirosin and neomycin biosynthesis
- NADH + FMN + H+ → NAD + FMNH2 in the cytosol. FMNH2:NAD+ oxidoreductase (EC 1.5.1.29), no gene assigned.
- NADPH + FMN + H+ → NADP + FMNH2 in the cytosol. FMNH2:NADP+ oxidoreductase (EC 1.5.1.29), no gene assigned.

Xylene degradation
- H2O + 2-Hydroxy-5-methyl-cis,cis-muconic semialdehyde → Formate + H+ + 2-Hydroxy-cis-hex-2,4-dienoate in the cytosol. 2-Hydroxy-5-methyl-cis,cis-muconic-semialdehyde formylhydrolase (EC 3.7.1.9), no gene assigned.

Limonene and pinene degradation
- H2O + NAD + Perillaldehyde → NADH + 2 H+ + Perillic acid in the cytosol. Aldehyde:NAD+ oxidoreductase (EC 1.2.1.3), no gene assigned.

Biosynthesis of ansamycins
- ribose-5-phosphate + Aminofructose 6-phosphate → Sedoheptulose7-phosphate + Iminoerythrose 4-phosphate in the cytosol. sedoheptulose-7-phosphate:D-glyceraldehyde-3-phosphate (EC 2.2.1.1), no gene assigned.

Caprolactam degradation
- FADH2 + 5-Carboxy-2-pentenoyl-CoA → FAD + Adipyl-CoA in the cytosol. dicarboxylate acyl-coa dehydrogenase (c6:0) (EC 1.3.99.-), no gene assigned.

Metabolism of xenobiotics by cytochrome P450
- NADP + 1,2-Dihydronaphthalene-1,2-diol → NADPH + H+ + 1,2-Naphthalenediol in the cytosol. 1,2-Dihydronaphthalene-1,2-diol dehydrogenase (EC 1.3.1.20), no gene assigned.

colanic acid building blocks biosynthesis
- GDP-4-dehydro-D-rhamnose ⇌ GDP-4-keto-6-L-deoxygalactose in the cytosol. rxn04865 (EC 1.1.1.271), no gene assigned.

tetrahydropteridine recycling
- NAD + Tetrahydropteridine → NADH + H+ + Dihydropteridine in the cytosol. 5,6,7,8-tetrahydropteridine:NADH+ oxidoreductase (EC 1.5.1.34), no gene assigned.
- NADP + Tetrahydropteridine → NADPH + H+ + Dihydropteridine in the cytosol. 5,6,7,8-tetrahydropteridine:NADPH+ oxidoreductase (EC 1.5.1.34), no gene assigned.

long-chain fatty acid activation
- ATP + CoA + H+ + Myristic acid → PPi + AMP + Myristoyl-CoA in the cytosol. fatty-acid--CoA ligase (tetradecanoate) (EC 6.2.1.3), no gene assigned.

N-Glycan biosynthesis
- GDP-mannose + Dolichyl phosphate ⇌ GDP + Dolichyl phosphate D-mannose in the cytosol. GDPmannose:dolichyl-phosphate O-beta-D-mannosyltransferase (EC 2.4.1.83), no gene assigned.

S-adenosyl-L-methionine cycle I
- S-Ribosylhomocysteine → Homocysteine + 4-5-dihydroxy-2-3-pentanedione in the cytosol. S-(5-deoxy-D-ribos-5-yl)-L-homocysteine homocysteine-lyase (EC 4.4.1.21), no gene assigned.

Glycosphingolipid biosynthesis - ganglio series
- H2O + GM2 → N-Acetyl-D-chondrosamine + GM3 in the cytosol. N-Acetyl-D-galactosaminyl-(N-acetylneuraminyl)-D-galactosyl-D- (EC 3.2.1.52), no gene assigned.

Penicillin and cephalosporin biosynthesis
- H2O + Penam → H+ + Penicilloic acid in the cytosol. Penicillin hydrolase (EC 3.5.2.6), no gene assigned.

UREA CYCLE
- 2 ATP + NH3 + H2CO3 → 2 ADP + Phosphate + H+ + Carbamoylphosphate in the cytosol. rxn07456 (EC 6.3.5.5), no gene assigned.

vancomycin resistance I
- H2O + Ala-Ala ⇌ 2 D-Alanine in the cytosol. D-Ala-D-Ala dipeptidase (EC 3.4.13.22, 3.4.17.14), no gene assigned.

Biosynthesis of unsaturated fatty acids
- NADPH + H+ + 3-Oxostearoyl-CoA → NADP + 3-Hydroxystearoyl-CoA in the cytosol. rxn07573 (EC 1.1.1.-), no gene assigned.

enterobacterial common antigen biosynthesis
- UDP-N-acetylglucosamine + Undecaprenylphosphate ⇌ UMP + Undecaprenyl diphospho N-acetyl-glucosamine in the cytosol. UDP-N-acetylglucosamine:undecaprenylphosphate N-acetylglucosamine -1-phosphate transferase (EC 2.7.8.33), no gene assigned.

superpathway of cytosolic glycolysis (plants), pyruvate dehydrogenase and TCA cycle
- NAD + CoA + 2-Oxoglutarate → NADH + CO2 + Succinyl-CoA in the cytosol. 2-Oxogluterate dehydrogenase (EC 1.2.4.2, 1.8.1.4, 2.3.1.61), no gene assigned.

superpathway of fatty acid biosynthesis II (plant)
- NADH + H+ + (2E)-Hexadecenoyl-[acp] → NAD + Palmitoyl-ACP in the cytosol. enoyl-[acyl-carrier-protein] reductase (NADH) (n-C16:0) (EC 1.3.1.9), no gene assigned.
- H2O + Palmitoyl-ACP → H+ + Palmitate + ACP in the cytosol. fatty-acyl-ACP hydrolase (EC 3.1.2.14), no gene assigned.

palmitate biosynthesis I (animals and fungi)
- NADPH + H+ + (2E)-Hexadecenoyl-[acp] → NADP + Palmitoyl-ACP in the cytosol. enoyl-[acyl-carrier-protein] reductase (NADPH) (n-C16:0) (EC 1.3.1.10), no gene assigned.

superpathway of branched chain amino acid biosynthesis
- NADPH + H+ + 2-Aceto-2-hydroxybutanoate → NADP + 2,3-Dihydroxy-3-methylvalerate in the cytosol. ketol-acid reductoisomerase (2-Acetolactate) (EC 1.1.1.86), no gene assigned.

spermine and spermidine degradation I
- Acetyl-CoA + Spermidine → CoA + H+ + N1-Acetylspermidine in the cytosol. Spermidine acetyltransferase (EC 2.3.1.57), no gene assigned.

superpathway of phospholipid biosynthesis I (bacteria)
- Glycerol-3-phosphate + strcoa → CoA + 1-octadecanoyl-sn-glycerol 3-phosphate in the cytosol. stearoyl-glycerol-3-phosphate O-acyltransferase (EC 2.3.1.15), no gene assigned.

Flavone and flavonol biosynthesis
- H2O + Luteolin 7-O-[beta-D-glucuronosyl-(1->2)-beta-D-glucuronide]-4'-O-beta-D- glucuronide → Glucuronate + Luteolin 7-O-beta-D-diglucuronide in the cytosol. beta-D-glucuronoside glucuronosohydrolase (EC 3.2.1.31), no gene assigned.

Retinol metabolism
- NADPH + H+ + Retinal → NADP + Retinol in the cytosol. retinol: NADP+ oxidoreductase (EC 1.1.1.-, 1.1.1.300), no gene assigned.
- NADP + 9-cis-Retinol ⇌ NADPH + H+ + 9-cis-Retinal in the cytosol. rxn11894 (EC 1.1.1.-), no gene assigned.

sulfide oxidation III (persulfide dioxygenase)
- H2O + O2 + S-Sulfanylglutathione → GSH + Sulfite in the cytosol. S-sulfanylglutathione:oxygen oxidoreductase (EC 1.13.11.18), no gene assigned.

ketogluconate metabolism
- NADP + L-Sorbosonate ⇌ NADPH + H+ + 2,5-diketo-D-gluconate in the cytosol. 2-dehydro-L-idonate:NADP+ 5-oxidoreductase (EC 1.1.1.274), no gene assigned.

ATP biosynthesis
- ADP [cytosol] + Phosphate [cytosol] + 4 H+ [extracellularC] → H2O [cytosol] + ATP [cytosol] + 3 H+ [cytosol]. ATP synthase (four protons for one ATP) (periplasm) (EC 3.6.3.14, 7.1.2.2), no gene assigned.

L-leucine degradation I
- ADP + Phosphate + Isovaleryl-CoA → ATP + CoA + Isovaleric acid in the cytosol. 4-Methyl-2-oxopentanoate:NAD+ oxidoreductase (EC 1.2.1.25), no gene assigned.